Selenocompound metabolism - Pantherophis guttatus (corn snake)
KEGG pathway pgut00450
Organism: Pantherophis guttatus (corn snake) (Eukaryotes > Animals > Reptiles > Squamata)
The steps and any description are KEGG's general ones. This genome's genes are matched to them by orthology.
Class: Metabolism > Metabolism of other amino acids

Reactions:
- L-Selenocysteine => L-Alanine + Hydrogen selenide. L-Selenocysteine + Reduced acceptor <=> Hydrogen selenide + L-Alanine + Acceptor (R03599, EC 4.4.1.16). Catalysed by selenocysteine lyase: SCLY (117678520).
- Hydrogen selenide => Selenophosphoric acid. ATP + Hydrogen selenide + H2O <=> AMP + Selenophosphoric acid + Orthophosphate (R03595, EC 2.7.9.3). Catalysed by selenide, water dikinase: SEPHS1 (117669989), 117675547.
- O-Phosphoseryl-tRNA(Sec) + Selenophosphoric acid => L-Selenocysteinyl-tRNA(Sec). O-Phosphoseryl-tRNA(Sec) + Selenophosphoric acid + H2O <=> L-Selenocysteinyl-tRNA(Sec) + 2 Orthophosphate (R08224, EC 2.9.1.2). Catalysed by O-phospho-L-seryl-tRNASec:L-selenocysteinyl-tRNA synthase: SEPSECS (117670822).
- Selenate => Adenylyl selenate. ATP + Selenate <=> Diphosphate + Adenylyl selenate (R04929, EC 2.7.7.4). Catalysed by 3'-phosphoadenosine 5'-phosphosulfate synthase: PAPSS2 (117670639), PAPSS1 (117679918).
- Se-Methyl-L-selenocysteine => Methaneselenol. Se-Methyl-L-selenocysteine + H2O <=> Pyruvate + Ammonia + Methaneselenol (R09366, EC 4.4.1.1, 4.4.1.13). Catalysed by kynurenine---oxoglutarate transaminase / cysteine-S-conjugate beta-lyase / glutamine---phenylpyruvate transaminase: KYAT1 (117676582), KYAT3 (117677164); cystathionine gamma-lyase: CTH (117674955).
- Se-Methyl-L-selenocysteine => Methylselenopyruvate. Se-Methyl-L-selenocysteine + 4-Methylthio-2-oxobutanoic acid <=> Methylselenopyruvate + L-Methionine (R09373, EC 2.6.1.-). Catalysed by kynurenine---oxoglutarate transaminase / cysteine-S-conjugate beta-lyase / glutamine---phenylpyruvate transaminase: KYAT1, KYAT3.
- L-Selenocystathionine => Selenohomocysteine. L-Selenocystathionine + H2O <=> Selenohomocysteine + Ammonia + Pyruvate (R04941, EC 4.4.1.13). Catalysed by kynurenine---oxoglutarate transaminase / cysteine-S-conjugate beta-lyase / glutamine---phenylpyruvate transaminase: KYAT1, KYAT3.
- Selenohomocysteine => L-Selenomethionine. Selenohomocysteine + 5-Methyltetrahydropteroyltri-L-glutamate <=> L-Selenomethionine + Tetrahydropteroyltri-L-glutamate (R09365, EC 2.1.1.13). Catalysed by 5-methyltetrahydrofolate--homocysteine methyltransferase: MTR (117671959).
- L-Selenomethionine => Methaneselenol. L-Selenomethionine + H2O <=> Methaneselenol + Ammonia + 2-Oxobutanoate (R04770, EC 4.4.1.1). Catalysed by cystathionine gamma-lyase: CTH.
- L-Selenomethionine => Selenomethionyl-tRNA(Met). ATP + L-Selenomethionine + tRNA(Met) <=> AMP + Diphosphate + Selenomethionyl-tRNA(Met) (R04773, EC 6.1.1.10). Catalysed by methionyl-tRNA synthetase: MARS1 (117666517), MARS2 (117669548).
- Selenite => Hydrogen selenide. Hydrogen selenide + 3 NADP+ + 3 H2O <=> Selenite + 3 NADPH + 5 H+ (R03596, EC 1.8.1.9). Catalysed by thioredoxin reductase (NADPH): TXNRD1 (117655945), TXNRD3 (117673866), TXNRD2 (117676376).
- L-Seryl-tRNA(Sec) => O-Phosphoseryl-tRNA(Sec). L-Seryl-tRNA(Sec) + ATP <=> O-Phosphoseryl-tRNA(Sec) + ADP (R08223, EC 2.7.1.164). Catalysed by O-phosphoseryl-tRNA(Sec) kinase: PSTK (117676699).
- Methylselenic acid => Methaneselenol. 2 NADPH + 2 H+ + Methylselenic acid <=> 2 NADP+ + 2 H2O + Methaneselenol (R09372, EC 1.8.1.9). Catalysed by thioredoxin reductase (NADPH): TXNRD1, TXNRD3, TXNRD2.
